Organism: Thermovibrio guaymasensis. Proteins placed by automatic annotation (unreviewed entries).

Member: ribonucleoside-diphosphate reductase (EC 1.17.4.1). Genes: C7457_1594 (A0A420W5J8), C7457_1616 (A0A420W5L5), C7457_0786 (A0A420W9A6)
  a 2'-deoxyribonucleoside 5'-diphosphate + [thioredoxin]-disulfide + H2O = a ribonucleoside 5'-diphosphate + [thioredoxin]-dithiol [RHEA:23252]

Pathway: DNA replication (genetic information processing) in Thermovibrio guaymasensis.
